# Photosynthesis > photorespiration > serine hydroxymethyltransferase (SHM)

Organism: Micromonas commoda
Source: MapMan bin assignment (PLAZA 5.0)

Genes assigned to this bin (3):
- MCO06G156
- MCO07G022
- MCO12G334

Identifier: 1.3.5
Parent bin: Photosynthesis > photorespiration
